Reactions with no subsystem in Henningerozyma blattae (part 2 of 16)
Subsystem of ecModel_batch (Yeast-Species-GEMs, ec_Tetrapisispora_blattae_GEM), a genome-scale metabolic model of Henningerozyma blattae. It holds 3287 reactions and 553 genes.

252. acetyl-CoA transport (reversible)
   acetyl-CoA [nucleus] -> acetyl-CoA [cytoplasm]

253. diamine transaminase
   acetyl-CoA + spermine -> CoA + H+ + N(1)-acetylspermine  (cytoplasm)
   Genes: PAA1 [I2H695_TETBL]

254. spermidine acetyltransferase
   acetyl-CoA + spermidine -> CoA + H+ + N(1)-acetylspermidine  (cytoplasm)

255. D-amino-acid N-acetyltransferase HPA3 (DNT) (EC 2.3.1.36) (EC 2.3.1.48) (Histone and other protein acetyltransferase 3)
   acetyl-CoA + [protein]-L-lysine -> CoA + H+ + [protein]-N(6)-acetyl-L-lysine  (cytoplasm)
   Genes: HPA3 [YEL066W]

256. D-amino-acid N-acetyltransferase HPA3 (DNT) (EC 2.3.1.36) (EC 2.3.1.48) (Histone and other protein acetyltransferase 3) (reversible)
   CoA + H+ + [protein]-N(6)-acetyl-L-lysine -> acetyl-CoA + [protein]-L-lysine  (cytoplasm)
   Genes: HPA3 [YEL066W]

257. Acetylcysteine transport via proton symport (reversible)
   H+ [cytoplasm] + N-acetyl-L-cysteine [cytoplasm] -> H+ [extracellular] + N-acetyl-L-cysteine [extracellular]

258. Acetylcysteine transport via proton symport
   H+ [extracellular] + N-acetyl-L-cysteine [extracellular] -> H+ [cytoplasm] + N-acetyl-L-cysteine [cytoplasm]

259. MNXR97026, EC 3.6.3.21
   ATP [cytoplasm] + H2O [cytoplasm] + L-cysteine [extracellular] -> ADP [cytoplasm] + H+ [cytoplasm] + L-cysteine [cytoplasm] + phosphate [cytoplasm]
   Genes: STE6 [I2H0C2_TETBL]

260. Cys-Gly metallodipeptidase DUG1 (EC 3.4.13.-) (Deficient in utilization of glutathione protein 1) (GSH degradosomal complex subunit DUG1) (reversible)
   L-glycine + S-Substituted L-cysteine -> H2O + R-S-Cysteinylglycine  (cytoplasm)
   Genes: DUG1 [I2H9E7_TETBL]

261. Cys-Gly metallodipeptidase DUG1 (EC 3.4.13.-) (Deficient in utilization of glutathione protein 1) (GSH degradosomal complex subunit DUG1)
   H2O + R-S-Cysteinylglycine -> L-glycine + S-Substituted L-cysteine  (cytoplasm)
   Genes: DUG1 [I2H9E7_TETBL]

262. Thiamine thiazole synthase (Thiazole biosynthetic enzyme) (No1)
   L-glycine + NAD + Sulfur donor + 9.5785e-05 prot_I2H7L3 -> 3 H2O + nicotinamide + ADP-5-ethyl-4-methylthiazole-2-carboxylate  (cytoplasm)
   Genes: THI4 [I2H7L3_TETBL]

263. nicotinamide diffusion
   nicotinamide [cytoplasm] -> nicotinamide [nucleus]

264. nicotinamide diffusion (reversible)
   nicotinamide [nucleus] -> nicotinamide [cytoplasm]

265. nicotinamide N-methyltransferase (No1)
   nicotinamide + S-adenosyl-L-methionine + 3.9683e-05 prot_I2H464 -> 1-methylnicotinamide + S-adenosyl-L-homocysteine  (cytoplasm)
   Genes: NNT1 [I2H464_TETBL]

266. S-adenosyl-L-homocysteine transport
   S-adenosyl-L-homocysteine [cytoplasm] -> S-adenosyl-L-homocysteine [mitochondrion]

267. S-adenosyl-L-homocysteine transport (reversible)
   S-adenosyl-L-homocysteine [mitochondrion] -> S-adenosyl-L-homocysteine [cytoplasm]

268. S-adenosyl-L-homocysteine transport, cytoplasm-ER membrane
   S-adenosyl-L-homocysteine [cytoplasm] -> S-adenosyl-L-homocysteine [endoplasmic reticulum membrane]

269. S-adenosyl-L-homocysteine transport, cytoplasm-ER membrane (reversible)
   S-adenosyl-L-homocysteine [endoplasmic reticulum membrane] -> S-adenosyl-L-homocysteine [cytoplasm]

270. S-Adenosyl-L-methionine:protein-C-terminal-S-farnesyl-L-cysteine O-methyltransferase (reversible) (No1)
   S-adenosyl-L-homocysteine + Protein C-terminal S-farnesyl-L-cysteine methyl ester + 0.00022222 prot_I2GWH2 -> S-adenosyl-L-methionine + Protein C-terminal S-farnesyl-L-cysteine  (cytoplasm)
   Genes: STE14 [I2GWH2_TETBL]

271. 3-isopropylmalate 3-methyltransferase, EC 2.1.1.145
   (2R,3S)-3-isopropylmalate + S-adenosyl-L-methionine -> 3-hydroxy-2-isopropyl-4-methoxy-4-oxobutanoate + S-adenosyl-L-homocysteine  (cytoplasm)
   Genes: TMT1 [I2H6B9_TETBL]

272. diphthine synthase, EC 2.1.1.314
   2-(3-amino-3-carboxypropyl)-L-histidine + S-adenosyl-L-methionine -> 2-[3-carboxy-3-(methylammonio)propyl]-L-histidine + H+ + S-adenosyl-L-homocysteine  (cytoplasm)
   Genes: DPH5 [I2H0M8_TETBL]

273. hnRNP arginine N-methyltransferase, EC 2.1.1.-
   L-histidine + S-adenosyl-L-methionine -> H+ + N(pros)-methyl-L-histidine + S-adenosyl-L-homocysteine  (cytoplasm)
   Genes: HMT1 [I2H777_TETBL]

274. trans-aconitate 3-methyltransferase, EC 2.1.1.145
   S-adenosyl-L-methionine + trans-aconitate -> (2E)-3-(methoxycarbonyl)pent-2-enedioic acid + S-adenosyl-L-homocysteine  (cytoplasm)
   Genes: TMT1 [I2H6B9_TETBL]

275. S-adenosyl-L-methionine transport
   S-adenosyl-L-methionine [cytoplasm] -> S-adenosyl-L-methionine [mitochondrion]
   Genes: PET8 [I2H0N9_TETBL]

276. S-adenosyl-L-methionine transport (reversible)
   S-adenosyl-L-methionine [mitochondrion] -> S-adenosyl-L-methionine [cytoplasm]
   Genes: PET8 [I2H0N9_TETBL]

277. cholestenol delta-isomerase, lumped reaction
   oxygen + S-adenosyl-L-methionine + zymosterol -> ergosta-5,7,22,24(28)-tetraen-3beta-ol + H+ + 2 H2O + S-adenosyl-L-homocysteine  (cytoplasm)

278. ergosta-5,6,22,24,(28)-tetraen-3beta-ol transport
   ergosta-5,7,22,24(28)-tetraen-3beta-ol [cytoplasm] -> ergosta-5,7,22,24(28)-tetraen-3beta-ol [endoplasmic reticulum]

279. ergosta-5,6,22,24,(28)-tetraen-3beta-ol transport (reversible)
   ergosta-5,7,22,24(28)-tetraen-3beta-ol [endoplasmic reticulum] -> ergosta-5,7,22,24(28)-tetraen-3beta-ol [cytoplasm]

280. ergosta-5,7,22,24(28)-tetraen-3beta-ol transport (reversible)
   ergosta-5,7,22,24(28)-tetraen-3beta-ol [cytoplasm] -> ergosta-5,7,22,24(28)-tetraen-3beta-ol [extracellular]

281. ergosta-5,7,22,24(28)-tetraen-3beta-ol transport
   ergosta-5,7,22,24(28)-tetraen-3beta-ol [extracellular] -> ergosta-5,7,22,24(28)-tetraen-3beta-ol [cytoplasm]

282. S-adenosyl-L-methionine transport, cytoplasm-ER membrane
   S-adenosyl-L-methionine [cytoplasm] -> S-adenosyl-L-methionine [endoplasmic reticulum membrane]

283. S-adenosyl-L-methionine transport, cytoplasm-ER membrane (reversible)
   S-adenosyl-L-methionine [endoplasmic reticulum membrane] -> S-adenosyl-L-methionine [cytoplasm]

284. S-adenosyl-L-methionine transport
   S-adenosyl-L-methionine [cytoplasm] -> S-adenosyl-L-methionine [nucleus]

285. S-adenosyl-L-methionine transport (reversible)
   S-adenosyl-L-methionine [nucleus] -> S-adenosyl-L-methionine [cytoplasm]

286. S-Adenosyl-L-methionine:protein-C-terminal-S-farnesyl-L-cysteine O-methyltransferase (No1)
   S-adenosyl-L-methionine + Protein C-terminal S-farnesyl-L-cysteine + 0.00022222 prot_I2GWH2 -> S-adenosyl-L-homocysteine + Protein C-terminal S-farnesyl-L-cysteine methyl ester  (cytoplasm)
   Genes: STE14 [I2GWH2_TETBL]

287. S-Adenosyl-L-methionine:histone-L-lysine N6-methyltransferase (arm)
   S-adenosyl-L-methionine + L-lysine-[histone] -> pmet_r_4193  (nucleus)
   Genes: SET1 [I2H1U6_TETBL] or DOT1 [I2H4Q5_TETBL] or SET2 [I2H9Q0_TETBL]

288. S-Adenosyl-L-methionine:histone-L-lysine N6-methyltransferase (No1)
   pmet_r_4193 [nucleus] + 0.0073099 prot_I2H1U6 [cytoplasm] -> H+ [nucleus] + S-adenosyl-L-homocysteine [nucleus] + N6-methyl-L-lysine-[histone] [nucleus]
   Genes: SET1 [I2H1U6_TETBL]

289. S-Adenosyl-L-methionine:histone-L-lysine N6-methyltransferase (reversible) (arm)
   H+ + S-adenosyl-L-homocysteine + N6-methyl-L-lysine-[histone] -> pmet_r_4193_REV  (nucleus)
   Genes: SET1 [I2H1U6_TETBL] or DOT1 [I2H4Q5_TETBL] or SET2 [I2H9Q0_TETBL]

290. S-Adenosyl-L-methionine:histone-L-lysine N6-methyltransferase (reversible) (No1)
   0.0073099 prot_I2H1U6 [cytoplasm] + pmet_r_4193_REV [nucleus] -> S-adenosyl-L-methionine [nucleus] + L-lysine-[histone] [nucleus]
   Genes: SET1 [I2H1U6_TETBL]

291. S-Adenosyl-L-methionine:histone-L-lysine N6-methyltransferase (reversible) (No2)
   0.0073099 prot_I2H4Q5 [cytoplasm] + pmet_r_4193_REV [nucleus] -> S-adenosyl-L-methionine [nucleus] + L-lysine-[histone] [nucleus]
   Genes: DOT1 [I2H4Q5_TETBL]

292. S-Adenosyl-L-methionine:histone-L-lysine N6-methyltransferase (reversible) (No3)
   0.0073099 prot_I2H9Q0 [cytoplasm] + pmet_r_4193_REV [nucleus] -> S-adenosyl-L-methionine [nucleus] + L-lysine-[histone] [nucleus]
   Genes: SET2 [I2H9Q0_TETBL]

293. S-Adenosyl-L-methionine:histone-L-lysine N6-methyltransferase (No2)
   pmet_r_4193 [nucleus] + 0.0073099 prot_I2H4Q5 [cytoplasm] -> H+ [nucleus] + S-adenosyl-L-homocysteine [nucleus] + N6-methyl-L-lysine-[histone] [nucleus]
   Genes: DOT1 [I2H4Q5_TETBL]

294. S-Adenosyl-L-methionine:histone-L-lysine N6-methyltransferase (No3)
   pmet_r_4193 [nucleus] + 0.0073099 prot_I2H9Q0 [cytoplasm] -> H+ [nucleus] + S-adenosyl-L-homocysteine [nucleus] + N6-methyl-L-lysine-[histone] [nucleus]
   Genes: SET2 [I2H9Q0_TETBL]

295. protein N6-(octanoyl)lysine:sulfur sulfurtransferase (No1)
   2 S-adenosyl-L-methionine [mitochondrion] + Protein N6-(octanoyl)lysine [mitochondrion] + 2 Sulfur donor [mitochondrion] + 5.2312e-08 prot_I2GYR2 [cytoplasm] -> 2 L-methionine [mitochondrion] + Protein N6-(lipoyl)lysine [mitochondrion] + 2 5'-Deoxyadenosine [mitochondrion]
   Genes: LIP5 [I2GYR2_TETBL]

296. methionine transport
   L-methionine [mitochondrion] -> L-methionine [cytoplasm]
   Genes: GNP1 [I2H907_TETBL]

297. protein N6-(octanoyl)lysine:sulfur sulfurtransferase (reversible) (No1)
   2 L-methionine [mitochondrion] + Protein N6-(lipoyl)lysine [mitochondrion] + 2 5'-Deoxyadenosine [mitochondrion] + 5.2312e-08 prot_I2GYR2 [cytoplasm] -> 2 S-adenosyl-L-methionine [mitochondrion] + Protein N6-(octanoyl)lysine [mitochondrion] + 2 Sulfur donor [mitochondrion]
   Genes: LIP5 [I2GYR2_TETBL]

298. octanoyl-[acp]:sulfur sulfurtransferase (No1)
   octanoyl-ACP [mitochondrion] + 2 S-adenosyl-L-methionine [mitochondrion] + 2 Sulfur donor [mitochondrion] + 5.2312e-08 prot_I2GYR2 [cytoplasm] -> 2 L-methionine [mitochondrion] + Lipoyl-[acp] [mitochondrion] + 2 5'-Deoxyadenosine [mitochondrion]
   Genes: LIP5 [I2GYR2_TETBL]

299. octanoyl-[acp]:sulfur sulfurtransferase (reversible) (No1)
   2 L-methionine [mitochondrion] + Lipoyl-[acp] [mitochondrion] + 2 5'-Deoxyadenosine [mitochondrion] + 5.2312e-08 prot_I2GYR2 [cytoplasm] -> octanoyl-ACP [mitochondrion] + 2 S-adenosyl-L-methionine [mitochondrion] + 2 Sulfur donor [mitochondrion]
   Genes: LIP5 [I2GYR2_TETBL]

300. octanoyl-[acp]:protein N6-octanoyltransferase (No1)
   octanoyl-ACP [mitochondrion] + Apoprotein [mitochondrion] + 2.0129e-05 prot_I2H7L8 [cytoplasm] -> ACP1 [mitochondrion] + Protein N6-(octanoyl)lysine [mitochondrion]
   Genes: LIP2 [I2H7L8_TETBL]

301. octanoyl-[acp]:protein N6-octanoyltransferase (reversible) (No1)
   ACP1 [mitochondrion] + Protein N6-(octanoyl)lysine [mitochondrion] + 2.0129e-05 prot_I2H7L8 [cytoplasm] -> octanoyl-ACP [mitochondrion] + Apoprotein [mitochondrion]
   Genes: LIP2 [I2H7L8_TETBL]

302. lipoyl-[acp]:protein N6-lipoyltransferase (No1)
   Apoprotein [mitochondrion] + Lipoyl-[acp] [mitochondrion] + 2.0129e-05 prot_I2H7L8 [cytoplasm] -> ACP1 [mitochondrion] + Protein N6-(lipoyl)lysine [mitochondrion]
   Genes: LIP2 [I2H7L8_TETBL]

303. lipoyl-[acp]:protein N6-lipoyltransferase (reversible) (No1)
   ACP1 [mitochondrion] + Protein N6-(lipoyl)lysine [mitochondrion] + 2.0129e-05 prot_I2H7L8 [cytoplasm] -> Apoprotein [mitochondrion] + Lipoyl-[acp] [mitochondrion]
   Genes: LIP2 [I2H7L8_TETBL]

304. Thiamine thiazole synthase (Thiazole biosynthetic enzyme) (reversible) (No1)
   3 H2O + nicotinamide + ADP-5-ethyl-4-methylthiazole-2-carboxylate + 0.013889 prot_I2H7L3 -> L-glycine + NAD + Sulfur donor  (cytoplasm)
   Genes: THI4 [I2H7L3_TETBL]

305. L-cysteinylglycine transport
   H+ [cytoplasm] + L-cysteinylglycine [cytoplasm] -> H+ [mitochondrion] + L-cysteinylglycine [mitochondrion]

306. L-cysteinylglycine transport (reversible)
   H+ [mitochondrion] + L-cysteinylglycine [mitochondrion] -> H+ [cytoplasm] + L-cysteinylglycine [cytoplasm]

307. L-alanylglycine transport via proton antiport (reversible)
   H+ [vacuole] + Ala-Gly [vacuole] -> H+ [cytoplasm] + Ala-Gly [cytoplasm]

308. L-alanylglycine transport via proton antiport
   H+ [cytoplasm] + Ala-Gly [cytoplasm] -> H+ [vacuole] + Ala-Gly [vacuole]

309. L-alanylglycine transport via proton antiport (reversible)
   H+ [cytoplasm] + Ala-Gly [cytoplasm] -> H+ [extracellular] + Ala-Gly [extracellular]
   Genes: PTR2 [I2H471_TETBL]

310. L-alanylglycine transport via proton antiport
   H+ [extracellular] + Ala-Gly [extracellular] -> H+ [cytoplasm] + Ala-Gly [cytoplasm]
   Genes: PTR2 [I2H471_TETBL]

311. L-cysteine:sulfur-acceptor sulfurtransferase (reversible), EC 2.8.1.7
   L-alanine + (sulfur carrier)-SH -> (sulfur carrier)-H + L-cysteine  (mitochondrion)
   Genes: NFS1 [I2H0N8_TETBL]

312. succinate:NAD+ oxidoreductase (reversible) (No1)
   fumarate [mitochondrion] + H+ [mitochondrion] + NADH [mitochondrion] + 4.2215e-07 prot_I2H3C8 [cytoplasm] -> NAD [mitochondrion] + succinate [mitochondrion]
   Genes: OSM1 [I2H3C8_TETBL]

313. 2-keto-4-methylthiobutyrate transamination (arm)
   4-methylthio-2-oxobutanoate + L-glutamate -> pmet_r_0026  (cytoplasm)
   Genes: BAT1 [I2H598_TETBL] or BAT2 [YJR148W] or ARO9 [I2GXU0_TETBL]

314. 2-keto-4-methylthiobutyrate transamination (No1)
   pmet_r_0026 + 2.584e-07 prot_I2H598 -> 2-oxoglutarate + L-methionine  (cytoplasm)
   Genes: BAT1 [I2H598_TETBL]

315. phosphoglycerate dehydrogenase (reversible), EC 1.1.1.95
   2-oxoglutarate + H+ + NADH -> NAD + 2-hydroxyglutarate  (cytoplasm)

316. phosphoglycerate dehydrogenase, EC 1.1.1.95
   NAD + 2-hydroxyglutarate -> 2-oxoglutarate + H+ + NADH  (cytoplasm)

317. seed:rxn00681
   2-hydroxyglutarate -> glyoxylate + 3 H+ + propionyl-CoA  (cytoplasm)

318. glyoxylate transport
   glyoxylate [cytoplasm] -> glyoxylate [extracellular]
   Genes: AQR1 [I2H4Y2_TETBL]

319. glyoxylate transport (reversible)
   glyoxylate [extracellular] -> glyoxylate [cytoplasm]
   Genes: AQR1 [I2H4Y2_TETBL]

320. glyoxylate transport
   glyoxylate [cytoplasm] -> glyoxylate [peroxisome]

321. glyoxylate transport (reversible)
   glyoxylate [peroxisome] -> glyoxylate [cytoplasm]

322. malate/beta-methylmalate synthase, EC 2.3.3.-
   glyoxylate + H2O + propionyl-CoA -> CoA + H+ + (2R,3S)-3-methylmalate  (cytoplasm)

323. (2R,3S)-3-methylmalate:NAD+ oxidoreductase, EC 1.1.1.-, 1.1.1.85
   NAD + (2R,3S)-3-methylmalate -> 2-oxobutanoate + CO2 + NADH  (cytoplasm)

324. Glycolate:NAD+ oxidoreductase (reversible), EC 1.1.1.26
   glyoxylate + H+ + NADH -> NAD + glycolate  (cytoplasm)
   Genes: GOR1 [I2GW29_TETBL]

325. Glycolate:NAD+ oxidoreductase, EC 1.1.1.26
   NAD + glycolate -> glyoxylate + H+ + NADH  (cytoplasm)
   Genes: GOR1 [I2GW29_TETBL]

326. 3-oxalomalate glyoxylate-lyase (oxaloacetate-forming) (reversible), EC 4.1.3.13
   glyoxylate + oxaloacetate -> 3-oxalomalate(3-)  (cytoplasm)

327. 3-oxalomalate glyoxylate-lyase (oxaloacetate-forming), EC 4.1.3.13
   3-oxalomalate(3-) -> glyoxylate + oxaloacetate  (cytoplasm)

328. seed:rxn00681 (reversible)
   glyoxylate + 3 H+ + propionyl-CoA -> 2-hydroxyglutarate  (cytoplasm)

329. 3-Oxalomalate transport via proton symport (reversible)
   H+ [cytoplasm] + 3-oxalomalate(3-) [cytoplasm] -> H+ [extracellular] + 3-oxalomalate(3-) [extracellular]

330. 3-Oxalomalate transport via proton symport
   H+ [extracellular] + 3-oxalomalate(3-) [extracellular] -> H+ [cytoplasm] + 3-oxalomalate(3-) [cytoplasm]

331. propionyl-CoA transport
   ATP [cytoplasm] + H2O [cytoplasm] + propionyl-CoA [cytoplasm] -> ADP [mitochondrion] + H+ [mitochondrion] + phosphate [mitochondrion] + propionyl-CoA [mitochondrion]

332. 2-keto-4-methylthiobutyrate transamination (No2)
   pmet_r_0026 + 2.584e-07 prot_I2GXU0 -> 2-oxoglutarate + L-methionine  (cytoplasm)
   Genes: ARO9 [I2GXU0_TETBL]

333. 2-deoxy-D-ribose-5-phosphate acetaldehyde-lyase (D-glyceraldehyde-3-phosphate-forming) (reversible), EC 4.1.2.4
   acetaldehyde + glyceraldehyde 3-phosphate -> 2-deoxy-D-ribose 5-phosphate  (cytoplasm)

334. 2-deoxy-D-ribose-5-phosphate acetaldehyde-lyase (D-glyceraldehyde-3-phosphate-forming), EC 4.1.2.4
   2-deoxy-D-ribose 5-phosphate -> acetaldehyde + glyceraldehyde 3-phosphate  (cytoplasm)

335. acetaldehyde transport (reversible)
   acetaldehyde [cytoplasm] -> acetaldehyde [mitochondrion]

336. acetaldehyde transport
   acetaldehyde [mitochondrion] -> acetaldehyde [cytoplasm]

337. acetaldehyde transport (reversible)
   acetaldehyde [cytoplasm] -> acetaldehyde [extracellular]

338. acetaldehyde transport
   acetaldehyde [extracellular] -> acetaldehyde [cytoplasm]

339. glutaminase
   H2O + L-glutamine -> ammonium + L-glutamate  (cytoplasm)
   Genes: SNO3 [YFL060C] or SNO2 [YNL334C]

340. L-glutamine transport
   H+ [vacuole] + L-glutamine [cytoplasm] -> H+ [cytoplasm] + L-glutamine [vacuole]
   Genes: AVT1 [I2H359_TETBL]

341. L-glutamine transport
   L-glutamine [cytoplasm] -> L-glutamine [nucleus]

342. L-glutamine transport (reversible)
   L-glutamine [nucleus] -> L-glutamine [cytoplasm]

343. L-glutamine transport
   L-glutamine [cytoplasm] -> L-glutamine [mitochondrion]

344. L-glutamine transport (reversible)
   L-glutamine [mitochondrion] -> L-glutamine [cytoplasm]

345. Imidazole-glycerol-3-phosphate synthase, EC 2.4.2.-, 4.1.3.-
   5-[(5-phospho-1-deoxy-D-ribulos-1-ylamino)methylideneamino]-1-(5-phospho-D-ribosyl)imidazole-4-carboxamide + L-glutamine -> AICAR + H+ + L-glutamate + D-erythro-1-(imidazol-4-yl)glycerol 3-phosphate  (cytoplasm)

346. imidazoleglycerol-phosphate dehydratase, EC 4.2.1.19
   D-erythro-1-(imidazol-4-yl)glycerol 3-phosphate -> H2O + 3-(imidazol-4-yl)-2-oxopropyl dihydrogen phosphate  (cytoplasm)

347. L-glutamine transport (reversible)
   H+ [cytoplasm] + L-glutamine [cytoplasm] -> H+ [extracellular] + L-glutamine [extracellular]
   Genes: AGP1 [YCL025C] or GNP1 [I2H907_TETBL] or GAP1 [YKR039W] or DIP5 [I2GWJ5_TETBL]

348. L-glutamine transport
   H+ [extracellular] + L-glutamine [extracellular] -> H+ [cytoplasm] + L-glutamine [cytoplasm]
   Genes: AGP1 [YCL025C] or GNP1 [I2H907_TETBL] or GAP1 [YKR039W] or DIP5 [I2GWJ5_TETBL]

349. Glutamyl-tRNA(Gln) amidotransferase subunit B, mitochondrial (Glu-AdT subunit B) (EC 6.3.5.-) (Cytochrome c oxidase assembly factor PET112) (No1)
   ATP [mitochondrion] + H2O [mitochondrion] + L-glutamyl-tRNA(Gln) [mitochondrion] + L-glutamine [mitochondrion] + 4.3403e-05 prot_I2H2G1 [cytoplasm] -> ADP [mitochondrion] + 2 H+ [mitochondrion] + L-glutamate [mitochondrion] + phosphate [mitochondrion] + Gln-tRNA(Gln) [mitochondrion]
   Genes: PET112 [I2H2G1_TETBL]

350. 3-Oxopropanoate:NAD+ oxidoreductase (decarboxylating, CoA-acetylating), EC 1.2.1.-, 1.2.1.18, 1.2.1.27
   CoA + NAD + 3-oxopropanoate -> acetyl-CoA + CO2 + NADH  (cytoplasm)

351. 3-Oxopropanoate:NADP+ oxidoreductase (decarboxylating, CoA-acetylating), EC 1.2.1.-, 1.2.1.18
   CoA + NADP(+) + 3-oxopropanoate -> acetyl-CoA + CO2 + NADPH  (cytoplasm)

352. 3-oxopropanoate carboxy-lyase, EC 4.1.1.-, 4.2.1.155
   H+ + 3-oxopropanoate -> acetaldehyde + CO2  (cytoplasm)

353. histidinol-phosphatase, EC 3.1.3.15
   H2O + L-histidinol phosphate -> phosphate + L-histidinol  (cytoplasm)

354. histidinol dehydrogenase, EC 1.1.1.23, 3.5.4.19, 3.6.1.31
   H2O + 2 NAD + L-histidinol -> 3 H+ + L-histidine + 2 NADH  (cytoplasm)

355. L-histidine transport, vacuolar
   H+ [vacuole] + L-histidine [cytoplasm] -> H+ [cytoplasm] + L-histidine [vacuole]
   Genes: YPQ1 [I2H4V3_TETBL] or VBA3 [YCL069W]

356. Probable vacuolar amino acid transporter YPQ3 (PQ-loop repeat-containing protein 3) (Protein RTC2) (Restriction of telomere capping protein 2)
   L-histidine [vacuole] -> L-histidine [cytoplasm]
   Genes: RTC2 [YBR147W] or YPQ2 [I2H7U9_TETBL]

357. L-histidine transport, mitochondrial
   L-histidine [cytoplasm] -> L-histidine [mitochondrion]
   Genes: RTC2 [YBR147W]

358. L-histidine transport (reversible)
   H+ [cytoplasm] + L-histidine [cytoplasm] -> H+ [extracellular] + L-histidine [extracellular]
   Genes: TAT1 [YBR069C] or HIP1 [YGR191W] or GAP1 [YKR039W]

359. L-histidine transport
   H+ [extracellular] + L-histidine [extracellular] -> H+ [cytoplasm] + L-histidine [cytoplasm]
   Genes: TAT1 [YBR069C] or HIP1 [YGR191W] or GAP1 [YKR039W]

360. Probable vacuolar amino acid transporter YPQ3 (PQ-loop repeat-containing protein 3) (Protein RTC2) (Restriction of telomere capping protein 2) (reversible)
   L-histidine [cytoplasm] -> L-histidine [vacuole]
   Genes: RTC2 [YBR147W] or YPQ2 [I2H7U9_TETBL]

361. citrate hydroxymutase (No1)
   citrate [mitochondrion] + 1.382e-10 prot_I2H0B0 [cytoplasm] -> isocitrate [mitochondrion]
   Genes: ACO2 [I2H0B0_TETBL]

362. citrate hydroxymutase (reversible) (No1)
   isocitrate [mitochondrion] + 1.382e-10 prot_I2H0B0 [cytoplasm] -> citrate [mitochondrion]
   Genes: ACO2 [I2H0B0_TETBL]

363. citrate transport (reversible)
   citrate [cytoplasm] -> citrate [extracellular]

364. citrate transport
   citrate [extracellular] -> citrate [cytoplasm]

365. Phosphoenolpyruvate transport in via proton symport (reversible)
   H+ [cytoplasm] + phosphoenolpyruvate [cytoplasm] -> H+ [extracellular] + phosphoenolpyruvate [extracellular]

366. Phosphoenolpyruvate transport in via proton symport
   H+ [extracellular] + phosphoenolpyruvate [extracellular] -> H+ [cytoplasm] + phosphoenolpyruvate [cytoplasm]

367. 2-aminobutyrate transport (reversible)
   H+ [cytoplasm] + 2-aminobutanoate [cytoplasm] -> H+ [extracellular] + 2-aminobutanoate [extracellular]

368. 2-aminobutyrate transport
   H+ [extracellular] + 2-aminobutanoate [extracellular] -> H+ [cytoplasm] + 2-aminobutanoate [cytoplasm]

369. Pyridoxine:NADP+ 4-oxidoreductase (reversible), EC 1.1.1.65
   H+ + NADPH + pyridoxal -> NADP(+) + pyridoxine  (cytoplasm)
   Genes: YPR127W [I2H005_TETBL]

370. (R)-2,3-Dihydroxy-3-methylbutanoate:NADP+ oxidoreductase (isomerizing), EC 1.1.1.86
   NADP(+) + (R)-2,3-dihydroxy-3-methylbutanoate -> H+ + NADPH + 3-hydroxy-3-methyl-2-oxobutanoate  (cytoplasm)

371. (R)-2,3-Dihydroxy-3-methylbutanoate:NADP+ oxidoreductase (isomerizing) (reversible), EC 1.1.1.86
   H+ + NADPH + 3-hydroxy-3-methyl-2-oxobutanoate -> NADP(+) + (R)-2,3-dihydroxy-3-methylbutanoate  (cytoplasm)

372. (R)-2,3-dihydroxy-3-methylbutanoate:NADP+ oxidoreductase (isomerizing), EC 1.1.1.383, 1.1.1.86
   NADP(+) + (R)-2,3-dihydroxy-3-methylbutanoate -> H+ + NADPH + (2S)-2-acetolactate  (cytoplasm)

373. (2E,6E)-farnesoate,[reduced DPH---hemoprotein reductase]:oxygen oxidoreductase, EC 1.14.13.203
   H2O + NADP(+) + juvenile hormone III carboxylate -> H+ + NADPH + oxygen + Farnesoic acid  (cytoplasm)

374. farnesal:NAD+ oxidoreductase (reversible), EC 1.2.1.3
   H+ + NADH + Farnesoic acid -> H2O + NAD + 2-trans,6-trans-Farnesal  (cytoplasm)
   Genes: HFD1 [I2H8M2_TETBL]

375. farnesal:NAD+ oxidoreductase, EC 1.2.1.3
   H2O + NAD + 2-trans,6-trans-Farnesal -> H+ + NADH + Farnesoic acid  (cytoplasm)
   Genes: HFD1 [I2H8M2_TETBL]

376. Fe(II):NADP+ oxidoreductase (reversible), EC 1.16.1.7
   H+ [cytoplasm] + 2 iron(2+) [cytoplasm] + NADP(+) [cytoplasm] -> NADPH [cytoplasm] + 2 iron(3+) [extracellular]
   Genes: FRE8 [I2GZL6_TETBL] or FRE2 [YKL220C] or FRE4 [YNR060W]

377. Fe(II):NADP+ oxidoreductase, EC 1.16.1.7
   NADPH [cytoplasm] + 2 iron(3+) [extracellular] -> H+ [cytoplasm] + 2 iron(2+) [cytoplasm] + NADP(+) [cytoplasm]
   Genes: FRE8 [I2GZL6_TETBL] or FRE2 [YKL220C] or FRE4 [YNR060W]

378. iron (II) transport
   iron(2+) [cytoplasm] -> iron(2+) [mitochondrion]
   Genes: MRS3 [I2H3V7_TETBL] or MRS4 [YKR052C]

379. Fe(II):oxygen oxidoreductase; Fe2+:oxygen oxidoreductase, EC 1.16.3.1
   4 H+ + 4 iron(2+) + oxygen -> 2 H2O + 4 iron(3+)  (mitochondrion)
   Genes: YFH1 [I2GZI0_TETBL]

380. Fe(II):oxygen oxidoreductase; Fe2+:oxygen oxidoreductase (reversible), EC 1.16.3.1
   2 H2O + 4 iron(3+) -> 4 H+ + 4 iron(2+) + oxygen  (mitochondrion)
   Genes: YFH1 [I2GZI0_TETBL]

381. Fe(II):NADP+ oxidoreductase (reversible), EC 1.16.1.7
   H+ [cytoplasm] + 2 iron(2+) [cytoplasm] + NADP(+) [cytoplasm] -> NADPH [cytoplasm] + 2 iron(3+) [vacuole]
   Genes: FRE6 [I2H474_TETBL]

382. Fe(II):NADP+ oxidoreductase, EC 1.16.1.7
   NADPH [cytoplasm] + 2 iron(3+) [vacuole] -> H+ [cytoplasm] + 2 iron(2+) [cytoplasm] + NADP(+) [cytoplasm]
   Genes: FRE6 [I2H474_TETBL]

383. Xylitol:NADP+ 4-oxidoreductase (L-xylulose-forming) (reversible), EC 1.1.1.10
   NADP(+) + xylitol -> H+ + NADPH + L-xylulose  (cytoplasm)

384. Xylitol:NADP+ 4-oxidoreductase (L-xylulose-forming), EC 1.1.1.10
   H+ + NADPH + L-xylulose -> NADP(+) + xylitol  (cytoplasm)

385. xylitol transport (reversible)
   xylitol [cytoplasm] -> xylitol [extracellular]
   Genes: HXT15 [YDL245C] or FPS1 [I2H495_TETBL]

386. xylitol transport
   xylitol [extracellular] -> xylitol [cytoplasm]
   Genes: HXT15 [YDL245C] or FPS1 [I2H495_TETBL]

387. pyridoxine symport (reversible)
   H+ [cytoplasm] + pyridoxine [cytoplasm] -> H+ [extracellular] + pyridoxine [extracellular]
   Genes: TPN1 [I2H2X2_TETBL]

388. pyridoxine symport
   H+ [extracellular] + pyridoxine [extracellular] -> H+ [cytoplasm] + pyridoxine [cytoplasm]
   Genes: TPN1 [I2H2X2_TETBL]

389. 4-hydroxybenzoate formation
   4-hydroxybenzoyl-CoA + H2O -> 4-hydroxybenzoate + CoA + H+  (mitochondrion)

390. 4-hydroxybenzoate transport (reversible)
   4-hydroxybenzoate [mitochondrion] -> 4-hydroxybenzoate [cytoplasm]

391. 4-hydroxybenzoate transport
   4-hydroxybenzoate [cytoplasm] -> 4-hydroxybenzoate [mitochondrion]

392. acyl carrier protein synthase, EC 2.7.8.7
   CoA + H2O -> adenosine 3',5'-bismonophosphate + 2 H+ + pantetheine 4'-phosphate  (mitochondrion)
   Genes: PPT2 [I2GYM6_TETBL]

393. panthetheine-phosphate adenylyltransferase
   ATP + H+ + pantetheine 4'-phosphate -> 3'-dephospho-CoA + diphosphate  (mitochondrion)

394. panthetheine 4'-phosphate transport (reversible)
   pantetheine 4'-phosphate [mitochondrion] -> pantetheine 4'-phosphate [cytoplasm]

395. panthetheine 4'-phosphate transport
   pantetheine 4'-phosphate [cytoplasm] -> pantetheine 4'-phosphate [mitochondrion]

396. glycine C-acetyltransferase
   CoA + L-2-amino-3-oxobutanoate -> acetyl-CoA + L-glycine  (cytoplasm)

397. lactaldehyde dehydrogenase
   (S)-lactaldehyde + H2O + NAD -> (S)-lactate + 2 H+ + NADH  (cytoplasm)
   Genes: GRE2 [YOL151W]

398. NADH dehydrogenase, cytosolic/mitochondrial, EC 1.6.5.9
   H+ [cytoplasm] + NADH [cytoplasm] + ubiquinone-6 [mitochondrion] -> NAD [cytoplasm] + ubiquinol-6 [mitochondrion]
   Genes: NDE2 [YDL085W] or NDE1 [I2H004_TETBL]

399. NADH:ubiquinone oxidoreductase, EC 1.6.5.9
   H+ + NADH + ubiquinone-6 -> NAD + ubiquinol-6  (mitochondrion)
   Genes: NDI1 [I2H380_TETBL]

400. nucleoside diphosphatase, EC 3.6.1.42
   H2O + UDP -> H+ + phosphate + UMP  (Golgi)
   Genes: GDA1 [I2H3D2_TETBL]

401. UMP transport (reversible)
   UMP [Golgi] -> UMP [cytoplasm]

402. UMP transport
   UMP [cytoplasm] -> UMP [nucleus]

403. UMP transport (reversible)
   UMP [nucleus] -> UMP [cytoplasm]

404. RNA pseudoreaction
   0.0445348 AMP + 0.0432762 CMP + 0.0445348 GMP + 0.0579921 UMP -> RNA  (cytoplasm)

405. UMP transport
   UMP [cytoplasm] -> UMP [Golgi]

406. UMP transport
   UMP [cytoplasm] -> UMP [endoplasmic reticulum]

407. UDP-N-acetyl-D-glucosamine:dolichyl-phosphate N-acetyl-D-glucosamine phosphotransferase (reversible), EC 2.7.8.15
   N-Acetyl-D-glucosaminyldiphosphodolichol + UMP -> dolichyl phosphate + UDP-N-acetyl-alpha-D-glucosamine  (endoplasmic reticulum)
   Genes: ALG7 [I2GYV0_TETBL]

408. UDP-N-acetyl-D-glucosamine:dolichyl-phosphate N-acetyl-D-glucosamine phosphotransferase, EC 2.7.8.15
   dolichyl phosphate + UDP-N-acetyl-alpha-D-glucosamine -> N-Acetyl-D-glucosaminyldiphosphodolichol + UMP  (endoplasmic reticulum)
   Genes: ALG7 [I2GYV0_TETBL]

409. UDP-N-acetylglucosamine transferase subunit ALG14 (Asparagine-linked glycosylation protein 14) (No1)
   UDP-N-acetyl-alpha-D-glucosamine [endoplasmic reticulum] + N-Acetyl-D-glucosaminyldiphosphodolichol [endoplasmic reticulum] + 5.848e-07 prot_I2H0A3 [cytoplasm] + 5.848e-07 prot_I2H911 [cytoplasm] -> H+ [endoplasmic reticulum] + UDP [endoplasmic reticulum] + N,N'-Chitobiosyldiphosphodolichol [endoplasmic reticulum]
   Genes: ALG14 [I2H911_TETBL] and ALG13 [I2H0A3_TETBL]

410. UDP-N-acetylglucosamine transferase subunit ALG14 (Asparagine-linked glycosylation protein 14) (reversible) (No1)
   H+ [endoplasmic reticulum] + UDP [endoplasmic reticulum] + N,N'-Chitobiosyldiphosphodolichol [endoplasmic reticulum] + 0.00018519 prot_I2H0A3 [cytoplasm] + 0.00018519 prot_I2H911 [cytoplasm] -> UDP-N-acetyl-alpha-D-glucosamine [endoplasmic reticulum] + N-Acetyl-D-glucosaminyldiphosphodolichol [endoplasmic reticulum]
   Genes: ALG14 [I2H911_TETBL] and ALG13 [I2H0A3_TETBL]

411. UMP transport (reversible)
   UMP [endoplasmic reticulum] -> UMP [cytoplasm]

412. UMP transport (reversible)
   UMP [cytoplasm] -> UMP [extracellular]

413. UMP transport
   UMP [extracellular] -> UMP [cytoplasm]

414. UDPglucose:dolichyl-phosphate beta-D-glucosyltransferase, EC 2.4.1.117
   dolichyl phosphate + UDP-D-glucose -> UDP + Dolichyl beta-D-glucosyl phosphate  (endoplasmic reticulum)
   Genes: ALG5 [I2GV67_TETBL]

415. UDPglucose:dolichyl-phosphate beta-D-glucosyltransferase (reversible), EC 2.4.1.117
   UDP + Dolichyl beta-D-glucosyl phosphate -> dolichyl phosphate + UDP-D-glucose  (endoplasmic reticulum)
   Genes: ALG5 [I2GV67_TETBL]

416. dolichol phosphate transport (reversible)
   dolichyl phosphate [endoplasmic reticulum] -> dolichyl phosphate [cytoplasm]

417. dolichol phosphate transport
   dolichyl phosphate [cytoplasm] -> dolichyl phosphate [endoplasmic reticulum]

418. Dolichyl-diphosphate phosphohydrolase (reversible), EC 3.6.1.43
   dolichyl phosphate + phosphate -> H2O + Dolichyl diphosphate  (endoplasmic reticulum)
   Genes: CAX4 [I2H6S8_TETBL]

419. Dolichyl-diphosphate phosphohydrolase, EC 3.6.1.43
   H2O + Dolichyl diphosphate -> dolichyl phosphate + phosphate  (endoplasmic reticulum)
   Genes: CAX4 [I2H6S8_TETBL]

420. dolichyl beta-D-glucosyl phosphate:D-Glc-alpha-(1->3)-D-Glc-alpha-(1->3)-D-Man-alpha-(1->2)-D-Man-alpha-(1->2)-D-Man-alpha-(1->3)-[D-Man-alpha-(1->2)-D-Man-alpha-(1->3)-[D-Man-alpha-(1->2)-D-Man-alpha-(1->6)]-D-Man-alpha-(1->6)]-D-Man-beta-(1->4)-D-GlcNAc-beta-(1->4)-D-GlcNAc-diphosphodolichol alpha-1,2-glucosyltransferase (reversible) (No1)
   dolichyl phosphate [endoplasmic reticulum] + H+ [endoplasmic reticulum] + G00008 [endoplasmic reticulum] + 5.848e-07 prot_I2GZK7 [cytoplasm] -> Dolichyl beta-D-glucosyl phosphate [endoplasmic reticulum] + G10599 [endoplasmic reticulum]
   Genes: DIE2 [I2GZK7_TETBL]

421. dolichyl beta-D-glucosyl phosphate:D-Glc-alpha-(1->3)-D-Glc-alpha-(1->3)-D-Man-alpha-(1->2)-D-Man-alpha-(1->2)-D-Man-alpha-(1->3)-[D-Man-alpha-(1->2)-D-Man-alpha-(1->3)-[D-Man-alpha-(1->2)-D-Man-alpha-(1->6)]-D-Man-alpha-(1->6)]-D-Man-beta-(1->4)-D-GlcNAc-beta-(1->4)-D-GlcNAc-diphosphodolichol alpha-1,2-glucosyltransferase (No1)
   Dolichyl beta-D-glucosyl phosphate [endoplasmic reticulum] + G10599 [endoplasmic reticulum] + 5.848e-07 prot_I2GZK7 [cytoplasm] -> dolichyl phosphate [endoplasmic reticulum] + H+ [endoplasmic reticulum] + G00008 [endoplasmic reticulum]
   Genes: DIE2 [I2GZK7_TETBL]

422. Alpha-1,2-mannosyltransferase ALG9 (EC 2.4.1.259) (EC 2.4.1.261) (Asparagine-linked glycosylation protein 9) (Dol-P-Man:Man(6)GlcNAc(2)-PP-Dol alpha-1,2-mannosyltransferase) (Dol-P-Man:Man(8)GlcNAc(2)-PP-Dol alpha-1,2-mannosyltransferase) (reversible) (No1)
   dolichyl phosphate [endoplasmic reticulum] + H+ [endoplasmic reticulum] + G10596 [endoplasmic reticulum] + 5.848e-07 prot_I2H6H4 [cytoplasm] -> dolichyl D-mannosyl phosphate [endoplasmic reticulum] + G10595 [endoplasmic reticulum]
   Genes: ALG9 [I2H6H4_TETBL]

423. Alpha-1,2-mannosyltransferase ALG9 (EC 2.4.1.259) (EC 2.4.1.261) (Asparagine-linked glycosylation protein 9) (Dol-P-Man:Man(6)GlcNAc(2)-PP-Dol alpha-1,2-mannosyltransferase) (Dol-P-Man:Man(8)GlcNAc(2)-PP-Dol alpha-1,2-mannosyltransferase) (No1)
   dolichyl D-mannosyl phosphate [endoplasmic reticulum] + G10595 [endoplasmic reticulum] + 5.848e-07 prot_I2H6H4 [cytoplasm] -> dolichyl phosphate [endoplasmic reticulum] + H+ [endoplasmic reticulum] + G10596 [endoplasmic reticulum]
   Genes: ALG9 [I2H6H4_TETBL]

424. Alpha-1,2-mannosyltransferase ALG9 (EC 2.4.1.259) (EC 2.4.1.261) (Asparagine-linked glycosylation protein 9) (Dol-P-Man:Man(6)GlcNAc(2)-PP-Dol alpha-1,2-mannosyltransferase) (Dol-P-Man:Man(8)GlcNAc(2)-PP-Dol alpha-1,2-mannosyltransferase) (reversible) (No1)
   dolichyl phosphate [endoplasmic reticulum] + G00007 [endoplasmic reticulum] + 5.848e-07 prot_I2H6H4 [cytoplasm] -> dolichyl D-mannosyl phosphate [endoplasmic reticulum] + G10597 [endoplasmic reticulum]
   Genes: ALG9 [I2H6H4_TETBL]

425. Alpha-1,2-mannosyltransferase ALG9 (EC 2.4.1.259) (EC 2.4.1.261) (Asparagine-linked glycosylation protein 9) (Dol-P-Man:Man(6)GlcNAc(2)-PP-Dol alpha-1,2-mannosyltransferase) (Dol-P-Man:Man(8)GlcNAc(2)-PP-Dol alpha-1,2-mannosyltransferase) (No1)
   dolichyl D-mannosyl phosphate [endoplasmic reticulum] + G10597 [endoplasmic reticulum] + 5.848e-07 prot_I2H6H4 [cytoplasm] -> dolichyl phosphate [endoplasmic reticulum] + G00007 [endoplasmic reticulum]
   Genes: ALG9 [I2H6H4_TETBL]

426. Dol-P-Man:Man(7)GlcNAc(2)-PP-Dol alpha-1,6-mannosyltransferase (EC 2.4.1.260) (Asparagine-linked glycosylation protein 12) (Dolichyl-P-Man:Man(7)GlcNAc(2)-PP-dolichyl-alpha-1,6-mannosyltransferase) (Extracellular mutant protein 39) (Mannosyltransferase ALG12) (reversible) (No1)
   dolichyl phosphate [endoplasmic reticulum] + G10597 [endoplasmic reticulum] + 5.848e-07 prot_I2H6E2 [cytoplasm] -> dolichyl D-mannosyl phosphate [endoplasmic reticulum] + G10596 [endoplasmic reticulum]
   Genes: ALG12 [I2H6E2_TETBL]

427. Dol-P-Man:Man(7)GlcNAc(2)-PP-Dol alpha-1,6-mannosyltransferase (EC 2.4.1.260) (Asparagine-linked glycosylation protein 12) (Dolichyl-P-Man:Man(7)GlcNAc(2)-PP-dolichyl-alpha-1,6-mannosyltransferase) (Extracellular mutant protein 39) (Mannosyltransferase ALG12) (No1)
   dolichyl D-mannosyl phosphate [endoplasmic reticulum] + G10596 [endoplasmic reticulum] + 5.848e-07 prot_I2H6E2 [cytoplasm] -> dolichyl phosphate [endoplasmic reticulum] + G10597 [endoplasmic reticulum]
   Genes: ALG12 [I2H6E2_TETBL]

428. dolichyl beta-D-glucosyl phosphate:D-Man-alpha-(1->2)-D-Man-alpha-(1->2)-D-Man-alpha-(1->3)-[D-Man-alpha-(1->2)-D-Man-alpha-(1->3)-[D-Man-alpha-(1->2)-D-Man-alpha-(1->6)]-D-Man-alpha-(1->6)]-D-Man-beta-(1->4)-D-GlcNAc-beta-(1->4)-D-GlcNAc-diphosphodolichol alpha-1,3-glucosyltransferase (reversible) (No1)
   dolichyl phosphate [endoplasmic reticulum] + H+ [endoplasmic reticulum] + G10598 [endoplasmic reticulum] + 5.848e-07 prot_I2H6P2 [cytoplasm] -> Dolichyl beta-D-glucosyl phosphate [endoplasmic reticulum] + G00007 [endoplasmic reticulum]
   Genes: ALG6 [I2H6P2_TETBL]

429. dolichyl beta-D-glucosyl phosphate:D-Man-alpha-(1->2)-D-Man-alpha-(1->2)-D-Man-alpha-(1->3)-[D-Man-alpha-(1->2)-D-Man-alpha-(1->3)-[D-Man-alpha-(1->2)-D-Man-alpha-(1->6)]-D-Man-alpha-(1->6)]-D-Man-beta-(1->4)-D-GlcNAc-beta-(1->4)-D-GlcNAc-diphosphodolichol alpha-1,3-glucosyltransferase (No1)
   Dolichyl beta-D-glucosyl phosphate [endoplasmic reticulum] + G00007 [endoplasmic reticulum] + 5.848e-07 prot_I2H6P2 [cytoplasm] -> dolichyl phosphate [endoplasmic reticulum] + H+ [endoplasmic reticulum] + G10598 [endoplasmic reticulum]
   Genes: ALG6 [I2H6P2_TETBL]

430. dolichyl beta-D-glucosyl phosphate:D-Glc-alpha-(1->3)-D-Man-alpha-(1->2)-D-Man-alpha-(1->2)-D-Man-alpha-(1->3)-[D-Man-alpha-(1->2)-D-Man-alpha-(1->3)-[D-Man-alpha-(1->2)-D-Man-alpha-(1->6)]-D-Man-alpha-(1->6)]-D-Man-beta-(1->4)-D-GlcNAc-beta-(1->4)-D-GlcNAc-diphosphodolichol alpha-1,3-glucosyltransferase (reversible) (No1)
   dolichyl phosphate [endoplasmic reticulum] + H+ [endoplasmic reticulum] + G10599 [endoplasmic reticulum] + 5.848e-07 prot_I2GX66 [cytoplasm] -> Dolichyl beta-D-glucosyl phosphate [endoplasmic reticulum] + G10598 [endoplasmic reticulum]
   Genes: ALG8 [I2GX66_TETBL]

431. dolichyl beta-D-glucosyl phosphate:D-Glc-alpha-(1->3)-D-Man-alpha-(1->2)-D-Man-alpha-(1->2)-D-Man-alpha-(1->3)-[D-Man-alpha-(1->2)-D-Man-alpha-(1->3)-[D-Man-alpha-(1->2)-D-Man-alpha-(1->6)]-D-Man-alpha-(1->6)]-D-Man-beta-(1->4)-D-GlcNAc-beta-(1->4)-D-GlcNAc-diphosphodolichol alpha-1,3-glucosyltransferase (No1)
   Dolichyl beta-D-glucosyl phosphate [endoplasmic reticulum] + G10598 [endoplasmic reticulum] + 5.848e-07 prot_I2GX66 [cytoplasm] -> dolichyl phosphate [endoplasmic reticulum] + H+ [endoplasmic reticulum] + G10599 [endoplasmic reticulum]
   Genes: ALG8 [I2GX66_TETBL]

432. Dolichyl-diphosphooligosaccharide--protein glycosyltransferase subunit STT3 (Oligosaccharyl transferase subunit STT3) (EC 2.4.99.18)
   Protein asparagine + G00008 -> H+ + Dolichyl diphosphate + G00009  (endoplasmic reticulum)
   Genes: STT3 [I2GX37_TETBL]

433. Dolichyl-diphosphooligosaccharide--protein glycosyltransferase subunit STT3 (Oligosaccharyl transferase subunit STT3) (EC 2.4.99.18) (reversible)
   H+ + Dolichyl diphosphate + G00009 -> Protein asparagine + G00008  (endoplasmic reticulum)
   Genes: STT3 [I2GX37_TETBL]

434. Mannosyl-oligosaccharide glucosidase (EC 3.2.1.106) (Processing A-glucosidase I) (Glucosidase I)
   H2O + G00009 -> G00171 + D-glucose  (endoplasmic reticulum)
   Genes: CWH41 [I2GX32_TETBL]

435. Glucosidase 2 subunit alpha (EC 3.2.1.84) (Alpha-glucosidase II subunit alpha) (Glucosidase II subunit alpha) (Reversal of TOR2 lethality protein 2)
   H2O + G00171 -> D-glucose + G00010  (endoplasmic reticulum)
   Genes: ROT2 [I2GXD2_TETBL]

436. Glucosidase 2 subunit alpha (EC 3.2.1.84) (Alpha-glucosidase II subunit alpha) (Glucosidase II subunit alpha) (Reversal of TOR2 lethality protein 2) (reversible)
   D-glucose + G00010 -> H2O + G00171  (endoplasmic reticulum)
   Genes: ROT2 [I2GXD2_TETBL]

437. Mannosyl-oligosaccharide glucosidase (EC 3.2.1.106) (Processing A-glucosidase I) (Glucosidase I) (reversible)
   G00171 + D-glucose -> H2O + G00009  (endoplasmic reticulum)
   Genes: CWH41 [I2GX32_TETBL]

438. Glucosidase 2 subunit alpha (EC 3.2.1.84) (Alpha-glucosidase II subunit alpha) (Glucosidase II subunit alpha) (Reversal of TOR2 lethality protein 2) (reversible)
   D-glucose + G00011 -> H2O + G00010  (endoplasmic reticulum)
   Genes: ROT2 [I2GXD2_TETBL]